A KEGG organism pathway
Organism: Staphylococcus lutrae (Prokaryotes > Bacteria > Bacilli > Staphylococcus)
Derived from the reference map by orthology, which does not show that the pathway is active here.

Reaction sequence 1
(1) GTP => 2,5-Diamino-6-(5-phospho-D-ribosylamino)pyrimidin-4(3H)-one. GTP + 4 H2O <=> Formate + 2,5-Diamino-6-(5-phospho-D-ribosylamino)pyrimidin-4(3H)-one + 2 Orthophosphate (R00425, EC 3.5.4.25). Catalysed by 3,4-dihydroxy 2-butanone 4-phosphate synthase / GTP cyclohydrolase II: B5P37_01125.
(2) 2,5-Diamino-6-(5-phospho-D-ribosylamino)pyrimidin-4(3H)-one => 5-Amino-6-(5'-phosphoribosylamino)uracil. 2,5-Diamino-6-(5-phospho-D-ribosylamino)pyrimidin-4(3H)-one + H2O <=> 5-Amino-6-(5'-phosphoribosylamino)uracil + Ammonia (R03459, EC 3.5.4.26). Catalysed by diaminohydroxyphosphoribosylaminopyrimidine deaminase / 5-amino-6-(5-phosphoribosylamino)uracil reductase: B5P37_01135.
(3) 5-Amino-6-(5'-phosphoribosylamino)uracil => 5-Amino-6-(5'-phospho-D-ribitylamino)uracil. 5-Amino-6-(5'-phospho-D-ribitylamino)uracil + NADP+ <=> 5-Amino-6-(5'-phosphoribosylamino)uracil + NADPH + H+ (R03458, EC 1.1.1.193). Catalysed by diaminohydroxyphosphoribosylaminopyrimidine deaminase / 5-amino-6-(5-phosphoribosylamino)uracil reductase: B5P37_01135.
(4) 5-Amino-6-(5'-phospho-D-ribitylamino)uracil => 5-Amino-6-(1-D-ribitylamino)uracil. 5-Amino-6-(5'-phospho-D-ribitylamino)uracil + H2O <=> 5-Amino-6-(1-D-ribitylamino)uracil + Orthophosphate (R07280, EC 3.1.3.104). Catalysed by 5-amino-6-(5-phospho-D-ribitylamino)uracil phosphatase: B5P37_08840.
(5) New starting compound: D-Ribulose 5-phosphate => L-3,4-Dihydroxybutan-2-one 4-phosphate. D-Ribulose 5-phosphate <=> L-3,4-Dihydroxybutan-2-one 4-phosphate + Formate (R07281, EC 4.1.99.12). Catalysed by 3,4-dihydroxy 2-butanone 4-phosphate synthase / GTP cyclohydrolase II: B5P37_01125.
(6) 5-Amino-6-(1-D-ribitylamino)uracil + L-3,4-Dihydroxybutan-2-one 4-phosphate => 6,7-Dimethyl-8-(D-ribityl)lumazine. 5-Amino-6-(1-D-ribitylamino)uracil + L-3,4-Dihydroxybutan-2-one 4-phosphate <=> 6,7-Dimethyl-8-(D-ribityl)lumazine + 2 H2O + Orthophosphate (R04457, EC 2.5.1.78). Catalysed by 6,7-dimethyl-8-ribityllumazine synthase: B5P37_01120.
(7) 6,7-Dimethyl-8-(D-ribityl)lumazine => Riboflavin. 2 6,7-Dimethyl-8-(D-ribityl)lumazine <=> Riboflavin + 5-Amino-6-(1-D-ribitylamino)uracil (R00066, EC 2.5.1.9). Catalysed by riboflavin synthase: B5P37_01130.
(8) Riboflavin => FMN. ATP + Riboflavin <=> ADP + FMN (R00549, EC 2.7.1.26). Catalysed by riboflavin kinase / FMN adenylyltransferase: B5P37_10545.
(9) FMN => FAD. ATP + FMN <=> Diphosphate + FAD (R00161, EC 2.7.7.2). Catalysed by riboflavin kinase / FMN adenylyltransferase: B5P37_10545.

Further reactions
FMN => Reduced FMN. Reduced FMN + NAD+ <=> FMN + NADH + H+ (R05705, EC 1.5.1.39). Catalysed by FMN reductase [NAD(P)H]: B5P37_08160.
FMN => Reduced FMN. Reduced FMN + NADP+ <=> FMN + NADPH + H+ (R05706, EC 1.5.1.38, 1.5.1.39). Catalysed by FMN reductase: B5P37_05250; FMN reductase (NADPH): B5P37_06235; FMN reductase [NAD(P)H]: B5P37_08160.
Dimethylallyl diphosphate => Dimethylallyl phosphate. Dimethylallyl diphosphate + H2O <=> Dimethylallyl phosphate + Orthophosphate (R12896, EC 3.6.1.-). Catalysed by ADP-ribose diphosphatase: B5P37_11540.
Prenol => Dimethylallyl phosphate. Prenol + ATP <=> Dimethylallyl phosphate + ADP (R12897, EC 2.7.1.-). Catalysed by hydroxyethylthiazole kinase: B5P37_02475.

This pathway is Riboflavin metabolism - Staphylococcus lutrae.
KEGG pathway slz00740
Class: Metabolism > Metabolism of cofactors and vitamins

Modules complete in this genome
Riboflavin biosynthesis, plants and bacteria, GTP => riboflavin/FMN/FAD (M00125)
